Cellular respiration > oxidative phosphorylation > NADH dehydrogenase complex > assembly
Zea mays, MapMan bin assignment (MapMan store resource 537)

Identifier: 2.4.1.5
Parent bin: Cellular respiration > oxidative phosphorylation > NADH dehydrogenase complex
Child terms with annotated genes: Cellular respiration > oxidative phosphorylation > NADH dehydrogenase complex > assembly > assembly factor (CIAF1) (1); Cellular respiration > oxidative phosphorylation > NADH dehydrogenase complex > assembly > assembly factor (NDUFAF1) (1); Cellular respiration > oxidative phosphorylation > NADH dehydrogenase complex > assembly > assembly factor (NDUFAF2) (1); Cellular respiration > oxidative phosphorylation > NADH dehydrogenase complex > assembly > assembly factor (NDUFAF3) (2); Cellular respiration > oxidative phosphorylation > NADH dehydrogenase complex > assembly > assembly factor (NDUFAF4) (1); Cellular respiration > oxidative phosphorylation > NADH dehydrogenase complex > assembly > assembly factor (NDUFAF5) (2); Cellular respiration > oxidative phosphorylation > NADH dehydrogenase complex > assembly > assembly factor (NDUFAF6) (4); Cellular respiration > oxidative phosphorylation > NADH dehydrogenase complex > assembly > assembly factor (NDUFAF7) (1)

Cellular respiration > oxidative phosphorylation > NADH dehydrogenase complex > assembly > assembly factor (CIAF1) (1):
LOC103631682

Cellular respiration > oxidative phosphorylation > NADH dehydrogenase complex > assembly > assembly factor (NDUFAF1) (1):
LOC100273643

Cellular respiration > oxidative phosphorylation > NADH dehydrogenase complex > assembly > assembly factor (NDUFAF2) (1):
LOC100283396

Cellular respiration > oxidative phosphorylation > NADH dehydrogenase complex > assembly > assembly factor (NDUFAF3) (2):
- LOC100276291 (uncharacterized LOC100276291)
- LOC103638906 (uncharacterized LOC103638906)

Cellular respiration > oxidative phosphorylation > NADH dehydrogenase complex > assembly > assembly factor (NDUFAF4) (1):
- LOC100277567 (uncharacterized LOC100277567)

Cellular respiration > oxidative phosphorylation > NADH dehydrogenase complex > assembly > assembly factor (NDUFAF5) (2):
LOC100276173, LOC103634279

Cellular respiration > oxidative phosphorylation > NADH dehydrogenase complex > assembly > assembly factor (NDUFAF6) (4):
- LOC100284678 (NADH dehydrogenase (ubiquinone) complex I, assembly factor 6 pseudogene)
- LOC103629366 (NADH dehydrogenase (ubiquinone) complex I, assembly factor 6)
- LOC100193624 (Terpenoid synthases superfamily protein)
- LOC100274412 (uncharacterized LOC100274412)

Cellular respiration > oxidative phosphorylation > NADH dehydrogenase complex > assembly > assembly factor (NDUFAF7) (1):
LOC100273691
